ecModel_batch (Yeast-Species-GEMs, ec_Schizosaccharomyces_pombe_GEM): Citrate cycle (TCA cycle)
Organism: Schizosaccharomyces pombe
46 reactions and 29 genes.

1. citrate synthase, peroxisomal (r_0301), EC 2.3.3.16
   acetyl-CoA + H2O + oxaloacetate -> citrate + coenzyme A + H+  (peroxisome)
   Genes: CIT2

2. isocitrate dehydrogenase (NADP+), peroxisomal (r_0661), EC 1.1.1.42
   isocitrate + NADP(+) -> 2-oxoglutarate + carbon dioxide + NADPH  (peroxisome)
   Genes: IDP3

3. glycine cleavage system (No1) (r_0501No1)
   L-glycine [mitochondrion] + NAD [mitochondrion] + THF [mitochondrion] + 3.0899e-07 prot_O00087 [cytoplasm] + 3.0899e-07 prot_O14110 [cytoplasm] + 3.0899e-07 prot_Q09785 [cytoplasm] + 3.0899e-07 prot_Q9HDV9 [cytoplasm] -> 5,10-methylenetetrahydrofolate [mitochondrion] + ammonium [mitochondrion] + carbon dioxide [mitochondrion] + NADH [mitochondrion]
   Genes: GCV3 and GCV1 and LPD1 and GCV2

4. pyruvate carboxylase (No1) (r_0958No1)
   ATP + bicarbonate + pyruvate + 4.6296e-06 prot_Q9UUE1 -> ADP + H+ + oxaloacetate + phosphate  (cytoplasm)
   Genes: PYC2

5. pyruvate dehydrogenase (No1) (r_0961No1)
   coenzyme A [mitochondrion] + NAD [mitochondrion] + pyruvate [mitochondrion] + 3.9739e-06 prot_O00087 [cytoplasm] + 3.9739e-06 prot_O59816 [cytoplasm] + 3.9739e-06 prot_O94709 [cytoplasm] + 3.9739e-06 prot_Q09171 [cytoplasm] + 3.9739e-06 prot_Q10489 [cytoplasm] -> acetyl-CoA [mitochondrion] + carbon dioxide [mitochondrion] + NADH [mitochondrion]
   Genes: PDB1 and PDA1 and LPD1 and PDX1 and LAT1

6. citrate synthase (No1) (r_0300No1)
   acetyl-CoA [mitochondrion] + H2O [mitochondrion] + oxaloacetate [mitochondrion] + 2.4802e-05 prot_Q10306 [cytoplasm] -> citrate [mitochondrion] + coenzyme A [mitochondrion] + H+ [mitochondrion]
   Genes: CIT1

7. citrate to cis-aconitate(3-) (r_0302), EC 4.2.1.3
   citrate -> cis-aconitate + H2O  (mitochondrion)
   Genes: ACO1

8. cis-aconitate(3-) to isocitrate (r_0280), EC 4.2.1.3
   cis-aconitate + H2O -> isocitrate  (mitochondrion)
   Genes: ACO1

9. cis-aconitate(3-) to isocitrate (reversible) (r_0280_REV), EC 4.2.1.3
   isocitrate -> cis-aconitate + H2O  (mitochondrion)
   Genes: ACO1

10. citrate to cis-aconitate(3-) (reversible) (r_0302_REV), EC 4.2.1.3
   cis-aconitate + H2O -> citrate  (mitochondrion)
   Genes: ACO1

11. isocitrate dehydrogenase (NAD+) (No1) (r_0658No1)
   isocitrate [mitochondrion] + NAD [mitochondrion] + 9.2593e-06 prot_O13696 [cytoplasm] + 9.2593e-06 prot_Q9USP8 [cytoplasm] -> 2-oxoglutarate [mitochondrion] + carbon dioxide [mitochondrion] + NADH [mitochondrion]
   Genes: IDH1 and IDH2

12. oxoglutarate dehydrogenase (lipoamide) (No1) (r_0832No1)
   2-oxoglutarate [mitochondrion] + H+ [mitochondrion] + lipoamide [mitochondrion] + 4.2801e-07 prot_O00087 [cytoplasm] + 4.2801e-07 prot_O74378 [cytoplasm] + 4.2801e-07 prot_O94681 [cytoplasm] -> carbon dioxide [mitochondrion] + S(8)-succinyldihydrolipoamide [mitochondrion]
   Genes: KGD2 and LPD1 and KGD1

13. oxoglutarate dehydrogenase (dihydrolipoamide S-succinyltransferase) (No1) (r_0831No1)
   coenzyme A [mitochondrion] + S(8)-succinyldihydrolipoamide [mitochondrion] + 3.0899e-07 prot_O00087 [cytoplasm] + 3.0899e-07 prot_O74378 [cytoplasm] + 3.0899e-07 prot_O94681 [cytoplasm] -> dihydrolipoamide [mitochondrion] + succinyl-CoA [mitochondrion]
   Genes: KGD2 and LPD1 and KGD1

14. glycine-cleavage complex (lipoamide) (arm) (arm_r_0505)
   dihydrolipoamide + NAD -> pmet_r_0505  (mitochondrion)
   Genes: (GCV3 and GCV1 and LPD1 and GCV2) or (KGD2 and LPD1 and KGD1)

15. glycine-cleavage complex (lipoamide) (No1) (r_0505No1)
   3.0899e-07 prot_O00087 [cytoplasm] + 3.0899e-07 prot_O14110 [cytoplasm] + 3.0899e-07 prot_Q09785 [cytoplasm] + 3.0899e-07 prot_Q9HDV9 [cytoplasm] + pmet_r_0505 [mitochondrion] -> H+ [mitochondrion] + lipoamide [mitochondrion] + NADH [mitochondrion]
   Genes: GCV3 and GCV1 and LPD1 and GCV2

16. glycine-cleavage complex (lipoamide) (No1) (r_0504No1)
   H+ [mitochondrion] + L-glycine [mitochondrion] + lipoamide [mitochondrion] + 4.2801e-07 prot_O00087 [cytoplasm] + 4.2801e-07 prot_O14110 [cytoplasm] + 4.2801e-07 prot_Q09785 [cytoplasm] + 4.2801e-07 prot_Q9HDV9 [cytoplasm] -> carbon dioxide [mitochondrion] + S(8)-aminomethyldihydrolipoamide [mitochondrion]
   Genes: GCV3 and GCV1 and LPD1 and GCV2

17. glycine-cleavage system (lipoamide) (No1) (r_0509No1)
   S(8)-aminomethyldihydrolipoamide [mitochondrion] + THF [mitochondrion] + 3.0899e-07 prot_O00087 [cytoplasm] + 3.0899e-07 prot_O14110 [cytoplasm] + 3.0899e-07 prot_Q09785 [cytoplasm] + 3.0899e-07 prot_Q9HDV9 [cytoplasm] -> 5,10-methylenetetrahydrofolate [mitochondrion] + ammonium [mitochondrion] + dihydrolipoamide [mitochondrion]
   Genes: GCV3 and GCV1 and LPD1 and GCV2

18. glycine-cleavage complex (lipoamide) (No2) (r_0505No2)
   3.0899e-07 prot_O00087 [cytoplasm] + pmet_r_0505 [mitochondrion] + 3.0899e-07 prot_O74378 [cytoplasm] + 3.0899e-07 prot_O94681 [cytoplasm] -> H+ [mitochondrion] + lipoamide [mitochondrion] + NADH [mitochondrion]
   Genes: KGD2 and LPD1 and KGD1

19. succinate-CoA ligase (ADP-forming) (No1) (r_1022No1)
   ADP [mitochondrion] + phosphate [mitochondrion] + succinyl-CoA [mitochondrion] + 1.382e-06 prot_O13750 [cytoplasm] + 1.382e-06 prot_O94415 [cytoplasm] -> ATP [mitochondrion] + coenzyme A [mitochondrion] + succinate [mitochondrion]
   Genes: LSC2 and LSC1

20. succinate dehydrogenase (ubiquinone-6) (arm) (arm_r_1021)
   succinate + ubiquinone-6 -> pmet_r_1021  (mitochondrion)
   Genes: (SDH4 and YJL045W and SDH3 and SDH2) or (SDH4 and SDH3 and SDH1 and SDH2) or (SHH4 and YJL045W and SDH3 and SDH2)

21. succinate dehydrogenase (ubiquinone-6) (No1) (r_1021No1)
   pmet_r_1021 [mitochondrion] + 1.6633e-06 prot_O74882 [cytoplasm] + 1.6633e-06 prot_P21911 [cytoplasm] + 1.6633e-06 prot_Q9P7X0 [cytoplasm] -> fumarate [mitochondrion] + ubiquinol-6 [mitochondrion]
   Genes: SDH4 and SDH3 and SDH2

22. fumarase (No1) (r_0451No1)
   fumarate [mitochondrion] + H2O [mitochondrion] + 4.0258e-07 prot_O94552 [cytoplasm] -> (S)-malate [mitochondrion]
   Genes: FUM1

23. malate dehydrogenase (No1) (r_0713No1)
   (S)-malate [mitochondrion] + NAD [mitochondrion] + 1.5432e-05 prot_Q9Y7R8 [cytoplasm] -> H+ [mitochondrion] + NADH [mitochondrion] + oxaloacetate [mitochondrion]
   Genes: MDH1

24. malate dehydrogenase (reversible) (No1) (r_0713_REVNo1)
   H+ [mitochondrion] + NADH [mitochondrion] + oxaloacetate [mitochondrion] + 6.101e-08 prot_Q9Y7R8 [cytoplasm] -> (S)-malate [mitochondrion] + NAD [mitochondrion]
   Genes: MDH1

25. fumarase (reversible) (No1) (r_0451_REVNo1)
   (S)-malate [mitochondrion] + 1.1023e-05 prot_O94552 [cytoplasm] -> fumarate [mitochondrion] + H2O [mitochondrion]
   Genes: FUM1

26. succinate dehydrogenase (ubiquinone-6) (reversible) (arm) (arm_r_1021_REV)
   fumarate + ubiquinol-6 -> pmet_r_1021_REV  (mitochondrion)
   Genes: (SDH4 and YJL045W and SDH3 and SDH2) or (SDH4 and SDH3 and SDH1 and SDH2) or (SHH4 and YJL045W and SDH3 and SDH2)

27. succinate dehydrogenase (ubiquinone-6) (reversible) (No1) (r_1021_REVNo1)
   4.6296e-06 prot_O74882 [cytoplasm] + 4.6296e-06 prot_P21911 [cytoplasm] + 4.6296e-06 prot_Q9P7X0 [cytoplasm] + pmet_r_1021_REV [mitochondrion] -> succinate [mitochondrion] + ubiquinone-6 [mitochondrion]
   Genes: SDH4 and SDH3 and SDH2

28. succinate dehydrogenase (ubiquinone-6) (reversible) (No2) (r_1021_REVNo2)
   4.6296e-06 prot_O74882 [cytoplasm] + 4.6296e-06 prot_P21911 [cytoplasm] + 4.6296e-06 prot_Q9P7X0 [cytoplasm] + 4.6296e-06 prot_Q9UTJ7 [cytoplasm] + pmet_r_1021_REV [mitochondrion] -> succinate [mitochondrion] + ubiquinone-6 [mitochondrion]
   Genes: SDH4 and SDH3 and SDH1 and SDH2

29. succinate dehydrogenase (ubiquinone-6) (reversible) (No3) (r_1021_REVNo3)
   4.6296e-06 prot_O74882 [cytoplasm] + 4.6296e-06 prot_P21911 [cytoplasm] + pmet_r_1021_REV [mitochondrion] -> succinate [mitochondrion] + ubiquinone-6 [mitochondrion]
   Genes: SDH3 and SDH2

30. succinate dehydrogenase (ubiquinone-6) (No2) (r_1021No2)
   pmet_r_1021 [mitochondrion] + 1.6633e-06 prot_O74882 [cytoplasm] + 1.6633e-06 prot_P21911 [cytoplasm] + 1.6633e-06 prot_Q9P7X0 [cytoplasm] + 1.6633e-06 prot_Q9UTJ7 [cytoplasm] -> fumarate [mitochondrion] + ubiquinol-6 [mitochondrion]
   Genes: SDH4 and SDH3 and SDH1 and SDH2

31. succinate dehydrogenase (ubiquinone-6) (No3) (r_1021No3)
   pmet_r_1021 [mitochondrion] + 1.6633e-06 prot_O74882 [cytoplasm] + 1.6633e-06 prot_P21911 [cytoplasm] -> fumarate [mitochondrion] + ubiquinol-6 [mitochondrion]
   Genes: SDH3 and SDH2

32. isocitrate dehydrogenase (No1) (r_2131No1)
   isocitrate [mitochondrion] + NADP(+) [mitochondrion] + 4.7646e-06 prot_O14254 [cytoplasm] -> 2-oxoglutarate [mitochondrion] + carbon dioxide [mitochondrion] + NADPH [mitochondrion]
   Genes: IDP1

33. tetrahydrofolate aminomethyltransferase (No1) (r_1030No1)
   5,10-methenyl-THF [mitochondrion] + H2O [mitochondrion] + 3.0899e-07 prot_O00087 [cytoplasm] + 3.0899e-07 prot_O14110 [cytoplasm] + 3.0899e-07 prot_Q09785 [cytoplasm] + 3.0899e-07 prot_Q9HDV9 [cytoplasm] -> 5-formyltetrahydrofolic acid [mitochondrion] + H+ [mitochondrion]
   Genes: GCV3 and GCV1 and LPD1 and GCV2

34. citrate to cis-aconitate(3-), cytoplasmic (r_0303), EC 4.2.1.3
   citrate -> cis-aconitate + H2O  (cytoplasm)
   Genes: ACO1

35. cis-aconitate(3-) to isocitrate (r_2305), EC 4.2.1.3
   cis-aconitate + H2O -> isocitrate  (cytoplasm)
   Genes: ACO1

36. isocitrate dehydrogenase (NADP) (r_0659), EC 1.1.1.42
   isocitrate + NADP(+) -> 2-oxoglutarate + carbon dioxide + NADPH  (cytoplasm)
   Genes: IDP2

37. isocitrate dehydrogenase (NADP) (reversible) (r_0659_REV), EC 1.1.1.42
   2-oxoglutarate + carbon dioxide + NADPH -> isocitrate + NADP(+)  (cytoplasm)
   Genes: IDP2

38. cis-aconitate(3-) to isocitrate (reversible) (r_2305_REV), EC 4.2.1.3
   isocitrate -> cis-aconitate + H2O  (cytoplasm)
   Genes: ACO1

39. citrate to cis-aconitate(3-), cytoplasmic (reversible) (r_0303_REV), EC 4.2.1.3
   cis-aconitate + H2O -> citrate  (cytoplasm)
   Genes: ACO1

40. fumarase, cytoplasmic (No1) (r_0452No1)
   fumarate + H2O + 4.0258e-07 prot_O94552 -> (S)-malate  (cytoplasm)
   Genes: FUM1

41. fumarase, cytoplasmic (reversible) (No1) (r_0452_REVNo1)
   (S)-malate + 1.1023e-05 prot_O94552 -> fumarate + H2O  (cytoplasm)
   Genes: FUM1

42. glycine-cleavage complex (lipoylprotein) (No1) (r_0506No1)
   H+ [mitochondrion] + L-glycine [mitochondrion] + lipoylprotein [mitochondrion] + 3.0899e-07 prot_O00087 [cytoplasm] + 3.0899e-07 prot_O14110 [cytoplasm] + 3.0899e-07 prot_Q09785 [cytoplasm] + 3.0899e-07 prot_Q9HDV9 [cytoplasm] -> carbon dioxide [mitochondrion] + S(8)-aminomethyldihydrolipoylprotein [mitochondrion]
   Genes: GCV3 and GCV1 and LPD1 and GCV2

43. glycine-cleavage complex (lipoylprotein) (No1) (r_0507No1)
   S(8)-aminomethyldihydrolipoylprotein [mitochondrion] + THF [mitochondrion] + 3.0899e-07 prot_O00087 [cytoplasm] + 3.0899e-07 prot_O14110 [cytoplasm] + 3.0899e-07 prot_Q09785 [cytoplasm] + 3.0899e-07 prot_Q9HDV9 [cytoplasm] -> 5,10-methylenetetrahydrofolate [mitochondrion] + ammonium [mitochondrion] + dihydrolipoylprotein [mitochondrion]
   Genes: GCV3 and GCV1 and LPD1 and GCV2

44. glycine-cleavage complex (lipoylprotein) (No1) (r_0508No1)
   dihydrolipoylprotein [mitochondrion] + NAD [mitochondrion] + 3.0899e-07 prot_O00087 [cytoplasm] + 3.0899e-07 prot_O14110 [cytoplasm] + 3.0899e-07 prot_Q09785 [cytoplasm] + 3.0899e-07 prot_Q9HDV9 [cytoplasm] -> H+ [mitochondrion] + lipoylprotein [mitochondrion] + NADH [mitochondrion]
   Genes: GCV3 and GCV1 and LPD1 and GCV2

45. itaconate-CoA ligase (ADP-forming) (No1) (r_0668No1)
   ATP [mitochondrion] + coenzyme A [mitochondrion] + itaconate [mitochondrion] + 4.7241e-06 prot_O13750 [cytoplasm] + 4.7241e-06 prot_O94415 [cytoplasm] -> ADP [mitochondrion] + itaconyl-CoA [mitochondrion] + phosphate [mitochondrion]
   Genes: LSC2 and LSC1

46. itaconate-CoA ligase (ADP-forming) (reversible) (No1) (r_0668_REVNo1)
   ADP [mitochondrion] + itaconyl-CoA [mitochondrion] + phosphate [mitochondrion] + 1.2626e-05 prot_O13750 [cytoplasm] + 1.2626e-05 prot_O94415 [cytoplasm] -> ATP [mitochondrion] + coenzyme A [mitochondrion] + itaconate [mitochondrion]
   Genes: LSC2 and LSC1

Genes: ACO1, CIT2, IDP2, IDP3, CIT1, FUM1, GCV3, GCV1, LPD1, GCV2, KGD2, KGD1, IDH1, IDH2, LSC2, LSC1, MDH1, PYC2, PDB1, PDA1, PDX1, LAT1, SDH4, YJL045W, SDH3, SDH2, SDH1, SHH4, IDP1